Target: Pak1
Organism: Mus musculus (translated from human by orthology)
Evidence: text mining, prediction, high-throughput screens or automatic expansion of pathway diagrams; not curated as such by hand
Identifier: O88643
Protein name: Serine/threonine-protein kinase PAK 1

Text-mined or predicted regulation:
- Phosphorylation at Ser21 by Dipk2a [Sparser; PMID 24529727]
- Phosphorylation at Ser144 by Tfap2c [RLIMS-P; PMID 27885255]; Egf [Sparser; PMID 23885116]; F2 [Sparser; PMID 19359598]
- Phosphorylation at Ser199 by Cdc42 [NCI-PID; PMID 15788770, 19628037]; Rac2 [NCI-PID; PMID 10793146, 19628037]
- Phosphorylation at Ser204 by Rac2 [NCI-PID; PMID 10793146, 11689432, 16049136, 19628037, 9764820]; Cdc42 [NCI-PID; PMID 15788770, 19628037]
- Phosphorylation at Thr212 by Anxa1 [REACH; PMID 11604394, 12950086]; Tnf [REACH; PMID 19298660]; Gsk3b [KEA; PMID 17570479]; Mapk14 [KEA; PMID 17570479]
- Phosphorylation at Ser220 by Cdk2 [KEA; PMID 17570479]; Gsk3b [KEA; PMID 17570479]; Mapk14 [KEA; PMID 17570479]; Mapk1 [PhosphoNetworks]
- Phosphorylation at Ser223 by Pak1 [RLIMS-P; PMID 23885116]; Egf [Sparser; PMID 23885116]; Map3k7 [Sparser; PMID 30224799]; Mapk1 [PhosphoNetworks]
- Phosphorylation at Thr230 by Mapk1 [PhosphoNetworks]
- Phosphorylation at Thr423 by Rac2 [NCI-PID, REACH; PMID 11689432, 16049136, 19359598, 9764820]; Csf1 [REACH, Sparser; PMID 18668521, 18940914]; Egf [REACH; PMID 26547035]; F2 [Sparser; PMID 19359598]; Cdc42 [REACH; PMID 19812368]; Il1b [REACH, Sparser; PMID 26036343]; Ifng [REACH, Sparser; PMID 26036343]; Brsk2 [RLIMS-P, Sparser; PMID 22669945]; Tnf [Sparser; PMID 26036343]